# Enterobacter sp. LU1

Carbohydrate-active enzymes of this genome, by CAZy family (locus or protein name [GenBank protein]).
Taxonomy ID: 1848517
Lineage: cellular organisms; Bacteria; Pseudomonadati; Pseudomonadota; Gammaproteobacteria; Enterobacterales; Enterobacteriaceae; Enterobacter; unclassified Enterobacter
Glycoside Hydrolases (GH) in 69 proteins; GlycosylTransferases (GT) in 45 proteins; Polysaccharide Lyases (PL) in 1 proteins; Carbohydrate Esterases (CE) in 6 proteins; Auxiliary Activitys (AA) in 1 proteins; Carbohydrate-Binding Modules (CBM) in 12 proteins

GH1 (6): FZF21_02835 [QEL46400.1]; FZF21_09770 [QEL47676.1]; FZF21_14620 [QEL48564.1]; FZF21_16795 [QEL48962.1]; FZF21_15145 [QEL48661.1]; FZF21_14330 [QEL48509.1]
GH2 (2): FZF21_05010 [QEL46796.1]; FZF21_16955 (EbgA) [QEL48992.1]
GH3 (3): FZF21_01460 (NagZ) [QEL46123.1]; FZF21_00825 [QEL46001.1]; FZF21_18025 (BglX) [QEL49188.1]
GH4 (4): FZF21_05255 [QEL46843.1]; FZF21_01025 [QEL46039.1]; FZF21_16605 [QEL48924.1]; FZF21_09930 [QEL47705.1]
GH5 (1): FZF21_07270 [QEL47221.1]
GH8 (1): FZF21_11260 (BcsZ) [QEL50066.1]
GH13 (6): FZF21_21245 (TreY) [QEL49786.1]; FZF21_18945 (AmyA) [QEL49357.1]; FZF21_14470 [QEL48534.1]; FZF21_07485 (TreC) [QEL47260.1]; FZF21_20570 [QEL49658.1]; FZF21_11100 [QEL47921.1]
GH18 (1): FZF21_01185 [QEL46071.1]
GH19 (2): FZF21_04480 [QEL46696.1]; FZF21_16335 [QEL48876.1]
GH20 (1): FZF21_07465 [QEL47256.1]
GH23 (4): FZF21_13995 (MltC) [QEL50090.1]; FZF21_19710 (EmtA) [QEL49500.1]; FZF21_06800 (SltY) [QEL47133.1]; FZF21_16460 (MltF) [QEL48896.1]
GH23+CBM50+CBM50 (1): FZF21_05740 (MltD) [QEL46935.1]
GH24 (2): FZF21_11330 (fragment) [QEL47958.1]; FZF21_15750 [QEL48770.1]
GH28 (1): FZF21_21295 [QEL49796.1]
GH31 (4): FZF21_02810 [QEL46395.1]; FZF21_01235 [QEL46081.1]; FZF21_09480 (YicI) [QEL47621.1]; FZF21_10385 [QEL47788.1]
GH32 (1): FZF21_21160 [QEL49770.1]
GH36 (2): FZF21_13110 [QEL48286.1]; FZF21_10540 [QEL47819.1]
GH37 (2): FZF21_19725 [QEL49503.1]; FZF21_11345 (TreF) [QEL47961.1]
GH38 (2): FZF21_03345 (MngB) [QEL46492.1]; FZF21_07505 [QEL47264.1]
GH43 (1): FZF21_06260 [QEL47030.1]
GH43+CBM91 (1): FZF21_07385 [QEL47242.1]
GH63 (1): FZF21_16935 [QEL48988.1]
GH65 (1): FZF21_20605 [QEL49665.1]
GH73 (2): FZF21_01600 (FlgJ) [QEL46146.1]; FZF21_11105 [QEL47922.1]
GH77 (1): FZF21_11835 (MalQ) [QEL48051.1]
GH88 (1): FZF21_13700 [QEL48399.1]
GH102 (1): FZF21_14750 (MltA) [QEL48587.1]
GH103 (1): FZF21_15225 (MltB) [QEL48677.1]
GH105 (1): FZF21_19285 [QEL50138.1]
GH108 (1): FZF21_19875 (TssI) [QEL49532.1]
GH127 (1): FZF21_11030 [QEL47908.1]
GH154 (1): FZF21_13690 [QEL48397.1]
GH186 (2): FZF21_01755 (MdoG) [QEL46176.1]; FZF21_21575 [QEL49848.1]
GHnc (1): FZF21_01515 (YceG) [QEL46131.1]
GT1 (1): FZF21_02855 [QEL46404.1]
GT2 (13): FZF21_11445 (ArnC) [QEL50069.1]; FZF21_04325 [QEL46667.1]; FZF21_01750 (MdoH) [QEL46175.1]; FZF21_09250 [QEL47578.1]; FZF21_09325 [QEL47592.1]; FZF21_13840 (PgaC) [QEL48427.1]; FZF21_11520 [QEL47993.1]; FZF21_18465 [QEL49273.1]; FZF21_18335 (WcaA) [QEL49248.1]; FZF21_09295 [QEL47586.1]; FZF21_11250 (BcsA) [QEL47944.1]; FZF21_09335 [QEL47594.1]; FZF21_18355 (WcaE) [QEL49252.1]
GT4 (7): FZF21_18480 [QEL50129.1]; FZF21_18410 (WcaL) [QEL49262.1]; FZF21_09315 [QEL47590.1]; FZF21_18485 [QEL49275.1]; FZF21_09320 [QEL47591.1]; FZF21_18380 (WcaI) [QEL49256.1]; FZF21_09255 [QEL47579.1]
GT5 (1): FZF21_11795 (GlgA) [QEL50073.1]
GT9 (3): FZF21_09310 (RfaQ) [QEL47589.1]; FZF21_09285 (RfaC) [QEL47584.1]; FZF21_09280 (RfaF) [QEL47583.1]
GT19 (1): FZF21_05890 (LpxB) [QEL46959.1]
GT20 (1): FZF21_19165 (OtsA) [QEL49395.1]
GT25 (1): FZF21_22375 [QEL49998.1]
GT26 (1): FZF21_09130 (RffM) [QEL47556.1]
GT28 (1): FZF21_06360 (MurG) [QEL47049.1]
GT30 (1): FZF21_09330 [QEL47593.1]
GT35 (2): FZF21_11830 (MalP) [QEL48050.1]; FZF21_11800 [QEL48044.1]
GT51 (4): FZF21_12785 (MtgA) [QEL48227.1]; FZF21_11925 (MrcA) [QEL48068.1]; FZF21_16620 (PbpC) [QEL48927.1]; FZF21_06065 (MrcB) [QEL46994.1]
GT56 (1): FZF21_09140 [QEL47558.1]
GT83 (1): FZF21_11460 (ArnT) [QEL47981.1]
GT119 (2): FZF21_06365 (FtsW) [QEL47050.1]; FZF21_03715 (MrdB) [QEL46553.1]
GT120 (1): FZF21_09135 (WzyE) [QEL47557.1]
GT121 (1): FZF21_09300 [QEL47587.1]
GTnc (2): FZF21_15765 [QEL48773.1]; FZF21_18345 (WcaC) [QEL49250.1]
PL22 (1): FZF21_14540 [QEL48548.1]
CE4+GH153 (1): FZF21_13845 (PgaB) [QEL48428.1]
CE8 (1): FZF21_03170 [QEL46464.1]
CE9 (2): FZF21_03550 (NagA) [QEL46528.1]; FZF21_13135 (NagA) [QEL48291.1]
CE11 (1): FZF21_06330 (LpxC) [QEL47043.1]
CEnc (1): FZF21_01020 (ChbG) [QEL46038.1]
AA10+CBM73 (1): FZF21_07460 (GbpA) [QEL47255.1]
CBM34+GH13 (1): FZF21_05385 (MalZ) [QEL46869.1]
CBM48+GH13 (3): FZF21_11785 (GlgX) [QEL48042.1]; FZF21_21250 (GlgX) [QEL49787.1]; FZF21_21240 (TreZ) [QEL49785.1]
CBM50 (4): FZF21_14395 [QEL48521.1]; FZF21_13705 (LysM) [QEL48400.1]; FZF21_15005 (NlpD) [QEL48634.1]; FZF21_19375 (MepM) [QEL49436.1]
CBMnc+GH13 (1): FZF21_11780 (GlgB) [QEL48041.1]